Organism: Anoxybacillus kestanbolensis. Proteins placed by automatic annotation (unreviewed entries).

Sub-pathway: IMP from 5-formamido-1-(5-phospho-D-ribosyl)imidazole-4-carboxamide
Step 1 of 1: IMP cyclohydrolase (EC 3.5.4.10); phosphoribosylaminoimidazolecarboxamide formyltransferase (EC 2.1.2.3). Genes: purH (BO219_13685, A0A1V3FEH8)
  IMP + H2O = 5-formamido-1-(5-phospho-D-ribosyl)imidazole-4-carboxamide [RHEA:18445]
  (6R)-10-formyltetrahydrofolate + 5-amino-1-(5-phospho-beta-D-ribosyl)imidazole-4-carboxamide = 5-formamido-1-(5-phospho-D-ribosyl)imidazole-4-carboxamide + (6S)-5,6,7,8-tetrahydrofolate [RHEA:22192]

Sub-pathway: N(1)-(5-phospho-D-ribosyl)glycinamide from 5-phospho-alpha-D-ribose 1-diphosphate
Step 1 of 2: amidophosphoribosyltransferase (EC 2.4.2.14). Genes: purF (BO219_13670, A0A1V3FEH4)
  5-phospho-beta-D-ribosylamine + L-glutamate + diphosphate = 5-phospho-alpha-D-ribose 1-diphosphate + L-glutamine + H2O [RHEA:14905]
Step 2 of 2: phosphoribosylamine--glycine ligase (EC 6.3.4.13). Genes: purD (BO219_13690, A0A1V3FFA3)
  5-phospho-beta-D-ribosylamine + glycine + ATP = N(1)-(5-phospho-beta-D-ribosyl)glycinamide + ADP + phosphate + H(+) [RHEA:17453]

Sub-pathway: N(2)-formyl-N(1)-(5-phospho-D-ribosyl)glycinamide from N(1)-(5-phospho-D-ribosyl)glycinamide (10-formyl THF route)
Step 1 of 1: phosphoribosylglycinamide formyltransferase 1 (EC 2.1.2.2). Genes: purN (BO219_13680, A0A1V3FEH1)
  N(1)-(5-phospho-beta-D-ribosyl)glycinamide + (6R)-10-formyltetrahydrofolate = N(2)-formyl-N(1)-(5-phospho-beta-D-ribosyl)glycinamide + (6S)-5,6,7,8-tetrahydrofolate + H(+) [RHEA:15053]

Sub-pathway: 5-amino-1-(5-phospho-D-ribosyl)imidazole from N(2)-formyl-N(1)-(5-phospho-D-ribosyl)glycinamide
Step 1 of 2: phosphoribosylformylglycinamidine synthase (EC 6.3.5.3). Genes: purL (BO219_13665, A0A1V3FEH5), purS (BO219_13655, A0A1V3FER2)
  N(2)-formyl-N(1)-(5-phospho-beta-D-ribosyl)glycinamide + L-glutamine + ATP + H2O = 2-formamido-N(1)-(5-O-phospho-beta-D-ribosyl)acetamidine + L-glutamate + ADP + phosphate + H(+) [RHEA:17129]
Step 1 of 2: phosphoribosylformylglycinamidine synthase (EC 6.3.5.3); glutaminase (EC 3.5.1.2). Genes: purQ (BO219_13660, A0A1V3FEH3)
  N(2)-formyl-N(1)-(5-phospho-beta-D-ribosyl)glycinamide + L-glutamine + ATP + H2O = 2-formamido-N(1)-(5-O-phospho-beta-D-ribosyl)acetamidine + L-glutamate + ADP + phosphate + H(+) [RHEA:17129]
  L-glutamine + H2O = L-glutamate + NH4(+) [RHEA:15889]
Step 2 of 2: phosphoribosylformylglycinamidine cyclo-ligase (EC 6.3.3.1). Genes: purM (BO219_13675, A0A1V3FEX6)
  2-formamido-N(1)-(5-O-phospho-beta-D-ribosyl)acetamidine + ATP = 5-amino-1-(5-phospho-beta-D-ribosyl)imidazole + ADP + phosphate + H(+) [RHEA:23032]

Sub-pathway: 5-amino-1-(5-phospho-D-ribosyl)imidazole-4-carboxylate from 5-amino-1-(5-phospho-D-ribosyl)imidazole (N5-CAIR route)
Step 1 of 2: 5-(carboxyamino)imidazole ribonucleotide synthase (EC 6.3.4.18). Genes: purK (BO219_13640, A0A1V3FEV4)
  5-amino-1-(5-phospho-beta-D-ribosyl)imidazole + hydrogencarbonate + ATP = 5-carboxyamino-1-(5-phospho-D-ribosyl)imidazole + ADP + phosphate + 2 H(+) [RHEA:19317]
Step 2 of 2: 5-(carboxyamino)imidazole ribonucleotide mutase (EC 5.4.99.18). Genes: purE (BO219_13635, A0A1V3FF90)
  5-carboxyamino-1-(5-phospho-D-ribosyl)imidazole + H(+) = 5-amino-1-(5-phospho-D-ribosyl)imidazole-4-carboxylate [RHEA:13193]

Sub-pathway: 5-amino-1-(5-phospho-D-ribosyl)imidazole-4-carboxamide from 5-amino-1-(5-phospho-D-ribosyl)imidazole-4-carboxylate
Step 1 of 2: phosphoribosylaminoimidazolesuccinocarboxamide synthase (EC 6.3.2.6). Genes: purC (BO219_13650, A0A1V3FEH6)
  5-amino-1-(5-phospho-D-ribosyl)imidazole-4-carboxylate + L-aspartate + ATP = (2S)-2-[5-amino-1-(5-phospho-beta-D-ribosyl)imidazole-4-carboxamido]succinate + ADP + phosphate + 2 H(+) [RHEA:22628]
Step 2 of 2: adenylosuccinate lyase (EC 4.3.2.2). Genes: BO219_13645 (A0A1V3FEM8)
  (2S)-2-[5-amino-1-(5-phospho-beta-D-ribosyl)imidazole-4-carboxamido]succinate = 5-amino-1-(5-phospho-beta-D-ribosyl)imidazole-4-carboxamide + fumarate [RHEA:23920]
  N(6)-(1,2-dicarboxyethyl)-AMP = fumarate + AMP [RHEA:16853]

Sub-pathway: formate from 10-formyl-5,6,7,8-tetrahydrofolate
Step 1 of 1: formyltetrahydrofolate deformylase (EC 3.5.1.10). Genes: purU (BO219_03225, A0A1V3FS23)
  (6R)-10-formyltetrahydrofolate + H2O = (6S)-5,6,7,8-tetrahydrofolate + formate + H(+) [RHEA:19833]

Pathway: IMP biosynthesis via de novo pathway (purine metabolism) in Anoxybacillus kestanbolensis.
